Riboflavin biosynthesis in Draconibacterium halophilum

Class: Cofactor biosynthesis. Proteins placed by automatic annotation (unreviewed entries).

Sub-pathway: 2-hydroxy-3-oxobutyl phosphate from D-ribulose 5-phosphate
Step 1 of 1: 3,4-dihydroxy-2-butanone-4-phosphate synthase (EC 4.1.99.12); GTP cyclohydrolase II (EC 3.5.4.25). Genes: ribBA (G0Q07_08545, A0A6C0RFB6)
  D-ribulose 5-phosphate = (2S)-2-hydroxy-3-oxobutyl phosphate + formate + H(+) [RHEA:18457]
  GTP + 4 H2O = 2,5-diamino-6-hydroxy-4-(5-phosphoribosylamino)-pyrimidine + formate + 2 phosphate + 3 H(+) [RHEA:23704]

Sub-pathway: 5-amino-6-(D-ribitylamino)uracil from GTP
Step 2 of 4: diaminohydroxyphosphoribosylaminopyrimidine deaminase (EC 3.5.4.26); 5-amino-6-(5-phosphoribosylamino)uracil reductase (EC 1.1.1.193). Genes: ribD (G0Q07_05125, A0A6C0RAN4)
  2,5-diamino-6-hydroxy-4-(5-phosphoribosylamino)-pyrimidine + H2O + H(+) = 5-amino-6-(5-phospho-D-ribosylamino)uracil + NH4(+) [RHEA:21868]
  5-amino-6-(5-phospho-D-ribitylamino)uracil + NADP(+) = 5-amino-6-(5-phospho-D-ribosylamino)uracil + NADPH + H(+) [RHEA:17845]

Sub-pathway: riboflavin from 2-hydroxy-3-oxobutyl phosphate and 5-amino-6-(D-ribitylamino)uracil
Step 1 of 2: 6,7-dimethyl-8-ribityllumazine synthase (EC 2.5.1.78). Genes: ribH (G0Q07_11855, A0A6C0RER3)
  (2S)-2-hydroxy-3-oxobutyl phosphate + 5-amino-6-(D-ribitylamino)uracil = 6,7-dimethyl-8-(1-D-ribityl)lumazine + phosphate + 2 H2O + H(+) [RHEA:26152]
